L-methionine biosynthesis via de novo pathway in Marinomonas hwangdonensis

Class: Amino-acid biosynthesis. Proteins placed by automatic annotation (unreviewed entries).

Sub-pathway: L-homoserine from L-aspartate
Step 1 of 3: aspartate kinase (EC 2.7.2.4). Genes: EBI00_09430 (A0A3M8Q2Q8)
  L-aspartate + ATP = 4-phospho-L-aspartate + ADP [RHEA:23776]
Step 2 of 3: aspartate-semialdehyde dehydrogenase (EC 1.2.1.11). Genes: asd (EBI00_11555, A0A3M8Q2X5)
  L-aspartate 4-semialdehyde + phosphate + NADP(+) = 4-phospho-L-aspartate + NADPH + H(+) [RHEA:24284]
Step 3 of 3: homoserine dehydrogenase (EC 1.1.1.3). Genes: EBI00_09600 (A0A3M8Q6T6)
  L-homoserine + NAD(+) = L-aspartate 4-semialdehyde + NADH + H(+) [RHEA:15757]

Sub-pathway: O-succinyl-L-homoserine from L-homoserine
Step 1 of 1: homoserine O-succinyltransferase (EC 2.3.1.46). Genes: metXS (EBI00_07835, A0A3M8Q6S8)
  L-homoserine + succinyl-CoA = O-succinyl-L-homoserine + CoA [RHEA:22008]

Sub-pathway: L-homocysteine from O-succinyl-L-homoserine
Step 1 of 1. Genes: metZ (EBI00_10695, A0A3M8Q1G5)
  O-succinyl-L-homoserine + hydrogen sulfide = L-homocysteine + succinate [RHEA:27826]

Sub-pathway: L-methionine from L-homocysteine (MetH route)
Step 1 of 1: methionine synthase (EC 2.1.1.13). Genes: EBI00_11195 (A0A3M8Q1Y8)
  (6S)-5-methyl-5,6,7,8-tetrahydrofolate + L-homocysteine = (6S)-5,6,7,8-tetrahydrofolate + L-methionine [RHEA:11172]
